L-histidine biosynthesis in Yersinia enterocolitica subsp. palearctica Y11

Class: Amino-acid biosynthesis. Proteins placed by automatic annotation (unreviewed entries).

Sub-pathway: L-histidine from 5-phospho-alpha-D-ribose 1-diphosphate
Step 1 of 9: ATP phosphoribosyltransferase (EC 2.4.2.17). Genes: hisG (Y11_16521, A0A0H3NQ19)
  1-(5-phospho-beta-D-ribosyl)-ATP + diphosphate = 5-phospho-alpha-D-ribose 1-diphosphate + ATP [RHEA:18473]
Step 3 of 9: phosphoribosyl-AMP cyclohydrolase (EC 3.5.4.19); phosphoribosyl-ATP diphosphatase (EC 3.6.1.31). Genes: hisI (Y11_16591, A0A0H3NN47)
  1-(5-phospho-beta-D-ribosyl)-5'-AMP + H2O = 1-(5-phospho-beta-D-ribosyl)-5-[(5-phospho-beta-D-ribosylamino)methylideneamino]imidazole-4-carboxamide [RHEA:20049]
  1-(5-phospho-beta-D-ribosyl)-ATP + H2O = 1-(5-phospho-beta-D-ribosyl)-5'-AMP + diphosphate + H(+) [RHEA:22828]
Step 4 of 9: 1-(5-phosphoribosyl)-5-[(5-phosphoribosylamino)methylideneamino]imidazole-4-carboxamide isomerase (EC 5.3.1.16). Genes: hisA (Y11_16571, A0A0H3NQ17)
  1-(5-phospho-beta-D-ribosyl)-5-[(5-phospho-beta-D-ribosylamino)methylideneamino]imidazole-4-carboxamide = 5-[(5-phospho-1-deoxy-D-ribulos-1-ylimino)methylamino]-1-(5-phospho-beta-D-ribosyl)imidazole-4-carboxamide [RHEA:15469]
Step 5 of 9: imidazole glycerol-phosphate synthase (EC 4.3.2.10). Genes: hisF (Y11_16581, A0A0H3NYQ5)
  5-[(5-phospho-1-deoxy-D-ribulos-1-ylimino)methylamino]-1-(5-phospho-beta-D-ribosyl)imidazole-4-carboxamide + L-glutamine = D-erythro-1-(imidazol-4-yl)glycerol 3-phosphate + 5-amino-1-(5-phospho-beta-D-ribosyl)imidazole-4-carboxamide + L-glutamate + H(+) [RHEA:24793]
Step 5 of 9: imidazole glycerol-phosphate synthase (EC 4.3.2.10); glutaminase (EC 3.5.1.2). Genes: hisH (Y11_16561, A0A0H3NN69)
  5-[(5-phospho-1-deoxy-D-ribulos-1-ylimino)methylamino]-1-(5-phospho-beta-D-ribosyl)imidazole-4-carboxamide + L-glutamine = D-erythro-1-(imidazol-4-yl)glycerol 3-phosphate + 5-amino-1-(5-phospho-beta-D-ribosyl)imidazole-4-carboxamide + L-glutamate + H(+) [RHEA:24793]
  L-glutamine + H2O = L-glutamate + NH4(+) [RHEA:15889]
Step 6 of 9: imidazoleglycerol-phosphate dehydratase (EC 4.2.1.19); histidinol-phosphatase (EC 3.1.3.15). Genes: hisB (Y11_16551, A0A0H3NT81)
  D-erythro-1-(imidazol-4-yl)glycerol 3-phosphate = 3-(imidazol-4-yl)-2-oxopropyl phosphate + H2O [RHEA:11040]
  L-histidinol phosphate + H2O = L-histidinol + phosphate [RHEA:14465]
Step 7 of 9: histidinol-phosphate transaminase (EC 2.6.1.9). Genes: hisC (Y11_16541, A0A0H3NN55)
  L-histidinol phosphate + 2-oxoglutarate = 3-(imidazol-4-yl)-2-oxopropyl phosphate + L-glutamate [RHEA:23744]
Step 9 of 9: histidinol dehydrogenase (EC 1.1.1.23). Genes: hisD (Y11_16531, A0A0H3NYQ7)
  L-histidinol + 2 NAD(+) + H2O = L-histidine + 2 NADH + 3 H(+) [RHEA:20641]
